Lipoic acid metabolism - Aspergillus chevalieri
KEGG pathway ache00785
Organism: Aspergillus chevalieri (Eukaryotes > Fungi > Ascomycetes > Eurotiomycetes)
Projected from a reference pathway through KEGG orthologs, so not all of it need apply to this organism.
Only part of this genome's gene assignments is listed here.
Class: Metabolism > Metabolism of cofactors and vitamins

[Pyruvate oxidation, pyruvate => acetyl-CoA (module M00307, complete in this genome)]
(1) Pyruvate + Thiamin diphosphate => 2-(alpha-Hydroxyethyl)thiamine diphosphate. Pyruvate + Thiamin diphosphate <=> 2-(alpha-Hydroxyethyl)thiamine diphosphate + CO2 (R00014, EC 1.2.4.1). Catalysed by pyruvate dehydrogenase E1 component subunit alpha: PDA1 (ACHE_11327S), ACHE_80413A; pyruvate dehydrogenase E1 component subunit beta: PDB1 (ACHE_40277A).
(2) 2-(alpha-Hydroxyethyl)thiamine diphosphate + Enzyme N6-(lipoyl)lysine <=> [Dihydrolipoyllysine-residue acetyltransferase] S-acetyldihydrolipoyllysine + Thiamin diphosphate (R03270, EC 1.2.4.1). Catalysed by pyruvate dehydrogenase E1 component subunit alpha: PDA1, ACHE_80413A; pyruvate dehydrogenase E1 component subunit beta: PDB1.
(3) [Dihydrolipoyllysine-residue acetyltransferase] S-acetyldihydrolipoyllysine => Acetyl-CoA + Enzyme N6-(dihydrolipoyl)lysine. Acetyl-CoA + Enzyme N6-(dihydrolipoyl)lysine <=> CoA + [Dihydrolipoyllysine-residue acetyltransferase] S-acetyldihydrolipoyllysine (R02569, EC 2.3.1.12). Catalysed by pyruvate dehydrogenase E2 component (dihydrolipoyllysine-residue acetyltransferase): LAT1 (ACHE_60973S).
* Alternative to steps 1-3: Pyruvate => Acetyl-CoA. Pyruvate + CoA + NAD+ <=> Acetyl-CoA + CO2 + NADH + H+ (R00209, EC 1.2.1.104). Catalysed by pyruvate dehydrogenase E1 component subunit alpha: PDA1, ACHE_80413A; pyruvate dehydrogenase E1 component subunit beta: PDB1; dihydrolipoyl dehydrogenase: LPD1 (ACHE_40445S); pyruvate dehydrogenase E2 component (dihydrolipoyllysine-residue acetyltransferase): LAT1.
(4) Enzyme N6-(dihydrolipoyl)lysine <=> Enzyme N6-(lipoyl)lysine. Enzyme N6-(dihydrolipoyl)lysine + NAD+ <=> Enzyme N6-(lipoyl)lysine + NADH + H+ (R07618, EC 1.8.1.4). Catalysed by dihydrolipoyl dehydrogenase: LPD1.

[Glycine cleavage system (module M00621, complete in this genome)]
(1) Glycine + Lipoylprotein <=> [Protein]-S8-aminomethyldihydrolipoyllysine + CO2 (R03425, EC 1.4.4.2). Catalysed by glycine cleavage system P protein (glycine dehydrogenase): GCV2 (ACHE_31202A).
(2) [Protein]-S8-aminomethyldihydrolipoyllysine + Tetrahydrofolate <=> Dihydrolipoylprotein + 5,10-Methylenetetrahydrofolate + Ammonia (R04125, EC 2.1.2.10). Catalysed by glycine cleavage system T protein (aminomethyltransferase): GCV1 (ACHE_30123A).
(3) Dihydrolipoylprotein <=> Lipoylprotein. Dihydrolipoylprotein + NAD+ <=> Lipoylprotein + NADH + H+ (R03815, EC 1.8.1.4). Catalysed by dihydrolipoyl dehydrogenase: LPD1.
(4) From the substrate of step 2: Glycine + Tetrahydrofolate => Ammonia + 5,10-Methylenetetrahydrofolate. Glycine + Tetrahydrofolate + NAD+ <=> 5,10-Methylenetetrahydrofolate + Ammonia + CO2 + NADH + H+ (R01221, EC 1.4.1.27). Catalysed by glycine cleavage system P protein (glycine dehydrogenase): GCV2; dihydrolipoyl dehydrogenase: LPD1; glycine cleavage system T protein (aminomethyltransferase): GCV1; glycine cleavage system H protein: GCV3 (ACHE_30312S).

[Lipoic acid biosynthesis, eukaryotes, octanoyl-ACP => dihydrolipoyl-H (module M00882, complete in this genome)]
(1) Octanoyl-[acp] => [Glycine cleavage system H]-N6-octanoyl-L-lysine. Octanoyl-[acp] + Glycine cleavage system H <=> [Glycine cleavage system H]-N6-octanoyl-L-lysine + Acyl-carrier protein (R12428, EC 2.3.1.181). Catalysed by lipoyl(octanoyl) transferase 2: ACHE_70408A.
(2) [Glycine cleavage system H]-N6-octanoyl-L-lysine => Dihydrolipoylprotein. [Glycine cleavage system H]-N6-octanoyl-L-lysine + [Fe-S] cluster scaffold protein carrying a [4Fe-4S]2+ cluster + 2 S-Adenosyl-L-methionine + 2 Reduced [2Fe-2S] ferredoxin + 8 H+ <=> Dihydrolipoylprotein + [Fe-S] cluster scaffold protein + 2 Hydrogen sulfide + 4 Fe2+ + 2 L-Methionine + 2 5'-Deoxyadenosine + 2 Oxidized [2Fe-2S] ferredoxin (R12424, EC 2.8.1.8). Catalysed by lipoyl synthase: ACHE_70426A.

[Further reactions]
* [Lipoyl-carrier protein E2]-N6-octanoyl-L-lysine => Enzyme N6-(dihydrolipoyl)lysine. [Lipoyl-carrier protein E2]-N6-octanoyl-L-lysine + [Fe-S] cluster scaffold protein carrying a [4Fe-4S]2+ cluster + 2 S-Adenosyl-L-methionine + 2 Reduced [2Fe-2S] ferredoxin + 8 H+ <=> Enzyme N6-(dihydrolipoyl)lysine + [Fe-S] cluster scaffold protein + 2 Hydrogen sulfide + 4 Fe2+ + 2 L-Methionine + 2 5'-Deoxyadenosine + 2 Oxidized [2Fe-2S] ferredoxin (R12423, EC 2.8.1.8). Catalysed by lipoyl synthase: ACHE_70426A.
* Links Enzyme N6-(dihydrolipoyl)lysine + 2-Methylpropanoyl-CoA and [Dihydrolipoyllysine-residue (2-methylpropanoyl)transferase] S-(2-methylpropanoyl)dihydrolipoyllysine. 2-Methylpropanoyl-CoA + Enzyme N6-(dihydrolipoyl)lysine <=> CoA + [Dihydrolipoyllysine-residue (2-methylpropanoyl)transferase] S-(2-methylpropanoyl)dihydrolipoyllysine (R02662, EC 2.3.1.168). Catalysed by 2-oxoisovalerate dehydrogenase E2 component (dihydrolipoyl transacylase): ACHE_10251S.
* Links Enzyme N6-(dihydrolipoyl)lysine + (S)-2-Methylbutanoyl-CoA and [Dihydrolipoyllysine-residue (2-methylpropanoyl)transferase] S-(2-methylbutanoyl)dihydrolipoyllysine. (S)-2-Methylbutanoyl-CoA + Enzyme N6-(dihydrolipoyl)lysine <=> CoA + [Dihydrolipoyllysine-residue (2-methylpropanoyl)transferase] S-(2-methylbutanoyl)dihydrolipoyllysine (R03174, EC 2.3.1.168). Catalysed by 2-oxoisovalerate dehydrogenase E2 component (dihydrolipoyl transacylase): ACHE_10251S.
* Links Enzyme N6-(dihydrolipoyl)lysine + 3-Methylbutanoyl-CoA and [Dihydrolipoyllysine-residue (2-methylpropanoyl)transferase] S-(3-methylbutanoyl)dihydrolipoyllysine. 3-Methylbutanoyl-CoA + Enzyme N6-(dihydrolipoyl)lysine <=> CoA + [Dihydrolipoyllysine-residue (2-methylpropanoyl)transferase] S-(3-methylbutanoyl)dihydrolipoyllysine (R04097, EC 2.3.1.168). Catalysed by 2-oxoisovalerate dehydrogenase E2 component (dihydrolipoyl transacylase): ACHE_10251S.
* 2-Oxoglutarate + Thiamin diphosphate => 3-Carboxy-1-hydroxypropyl-ThPP. 2-Oxoglutarate + Thiamin diphosphate <=> 3-Carboxy-1-hydroxypropyl-ThPP + CO2 (R00621, EC 1.2.4.2). Catalysed by 2-oxoglutarate dehydrogenase E1 component: KGD1 (ACHE_10195S).
* 3-Carboxy-1-hydroxypropyl-ThPP + Enzyme N6-(lipoyl)lysine <=> [Dihydrolipoyllysine-residue succinyltransferase] S-succinyldihydrolipoyllysine + Thiamin diphosphate (R03316, EC 1.2.4.2). Catalysed by 2-oxoglutarate dehydrogenase E1 component: KGD1.
* Links Thiamin diphosphate + 3-Methyl-2-oxobutanoic acid and 2-Methyl-1-hydroxypropyl-ThPP. 3-Methyl-2-oxobutanoic acid + Thiamin diphosphate <=> 2-Methyl-1-hydroxypropyl-ThPP + CO2 (R07599, EC 1.2.4.4). Catalysed by 2-oxoisovalerate dehydrogenase E1 component subunit alpha: ACHE_80674A; 2-oxoisovalerate dehydrogenase E1 component subunit beta: ACHE_70031S.
* Links 2-Methyl-1-hydroxypropyl-ThPP + Enzyme N6-(lipoyl)lysine and Thiamin diphosphate + [Dihydrolipoyllysine-residue (2-methylpropanoyl)transferase] S-(2-methylpropanoyl)dihydrolipoyllysine. 2-Methyl-1-hydroxypropyl-ThPP + Enzyme N6-(lipoyl)lysine <=> [Dihydrolipoyllysine-residue (2-methylpropanoyl)transferase] S-(2-methylpropanoyl)dihydrolipoyllysine + Thiamin diphosphate (R07600, EC 1.2.4.4). Catalysed by 2-oxoisovalerate dehydrogenase E1 component subunit alpha: ACHE_80674A; 2-oxoisovalerate dehydrogenase E1 component subunit beta: ACHE_70031S.
* Links Thiamin diphosphate + 4-Methyl-2-oxopentanoate and 3-Methyl-1-hydroxybutyl-ThPP. 4-Methyl-2-oxopentanoate + Thiamin diphosphate <=> 3-Methyl-1-hydroxybutyl-ThPP + CO2 (R07601, EC 1.2.4.4). Catalysed by 2-oxoisovalerate dehydrogenase E1 component subunit alpha: ACHE_80674A; 2-oxoisovalerate dehydrogenase E1 component subunit beta: ACHE_70031S.
* Links 3-Methyl-1-hydroxybutyl-ThPP + Enzyme N6-(lipoyl)lysine and Thiamin diphosphate + [Dihydrolipoyllysine-residue (2-methylpropanoyl)transferase] S-(3-methylbutanoyl)dihydrolipoyllysine. 3-Methyl-1-hydroxybutyl-ThPP + Enzyme N6-(lipoyl)lysine <=> [Dihydrolipoyllysine-residue (2-methylpropanoyl)transferase] S-(3-methylbutanoyl)dihydrolipoyllysine + Thiamin diphosphate (R07602, EC 1.2.4.4). Catalysed by 2-oxoisovalerate dehydrogenase E1 component subunit alpha: ACHE_80674A; 2-oxoisovalerate dehydrogenase E1 component subunit beta: ACHE_70031S.
* Links Thiamin diphosphate + (S)-3-Methyl-2-oxopentanoic acid and 2-Methyl-1-hydroxybutyl-ThPP. (S)-3-Methyl-2-oxopentanoic acid + Thiamin diphosphate <=> 2-Methyl-1-hydroxybutyl-ThPP + CO2 (R07603, EC 1.2.4.4). Catalysed by 2-oxoisovalerate dehydrogenase E1 component subunit alpha: ACHE_80674A; 2-oxoisovalerate dehydrogenase E1 component subunit beta: ACHE_70031S.
* Links 2-Methyl-1-hydroxybutyl-ThPP + Enzyme N6-(lipoyl)lysine and Thiamin diphosphate + [Dihydrolipoyllysine-residue (2-methylpropanoyl)transferase] S-(2-methylbutanoyl)dihydrolipoyllysine. 2-Methyl-1-hydroxybutyl-ThPP + Enzyme N6-(lipoyl)lysine <=> [Dihydrolipoyllysine-residue (2-methylpropanoyl)transferase] S-(2-methylbutanoyl)dihydrolipoyllysine + Thiamin diphosphate (R07604, EC 1.2.4.4). Catalysed by 2-oxoisovalerate dehydrogenase E1 component subunit alpha: ACHE_80674A; 2-oxoisovalerate dehydrogenase E1 component subunit beta: ACHE_70031S.
* [Dihydrolipoyllysine-residue succinyltransferase] S-glutaryldihydrolipoyllysine => Enzyme N6-(dihydrolipoyl)lysine + Glutaryl-CoA. Glutaryl-CoA + Enzyme N6-(dihydrolipoyl)lysine <=> CoA + [Dihydrolipoyllysine-residue succinyltransferase] S-glutaryldihydrolipoyllysine (R02571, EC 2.3.1.61). Catalysed by 2-oxoglutarate dehydrogenase E2 component (dihydrolipoamide succinyltransferase): KGD2 (ACHE_70555A).
* [Dihydrolipoyllysine-residue succinyltransferase] S-succinyldihydrolipoyllysine => Succinyl-CoA + Enzyme N6-(dihydrolipoyl)lysine. Succinyl-CoA + Enzyme N6-(dihydrolipoyl)lysine <=> CoA + [Dihydrolipoyllysine-residue succinyltransferase] S-succinyldihydrolipoyllysine (R02570, EC 2.3.1.61). Catalysed by 2-oxoglutarate dehydrogenase E2 component (dihydrolipoamide succinyltransferase): KGD2.
* (R)-Lipoate => Lipoyl-AMP. ATP + (R)-Lipoate <=> Diphosphate + Lipoyl-AMP (R07770, EC 6.3.1.20). Catalysed by lipoate---protein ligase: AIM22 (ACHE_11155S).
* Octanoic acid => [Lipoyl-carrier protein E2]-N6-octanoyl-L-lysine. ATP + Octanoic acid + Lipoyl-carrier protein E2 <=> [Lipoyl-carrier protein E2]-N6-octanoyl-L-lysine + AMP + Diphosphate (R12429, EC 6.3.1.20). Catalysed by lipoate---protein ligase: AIM22.
* (R)-Lipoate => Lipoylprotein. ATP + (R)-Lipoate + Glycine cleavage system H <=> Lipoylprotein + AMP + Diphosphate (R12433, EC 6.3.1.20). Catalysed by lipoate---protein ligase: AIM22.
* Dihydrolipoate => Dihydrolipoyl-AMP. ATP + Dihydrolipoate <=> Dihydrolipoyl-AMP + Diphosphate (R12434). Catalysed by lipoate---protein ligase: AIM22.
* (R)-Lipoate => Enzyme N6-(lipoyl)lysine. ATP + (R)-Lipoate + Lipoyl-carrier protein E2 <=> Enzyme N6-(lipoyl)lysine + AMP + Diphosphate (R12449, EC 6.3.1.20). Catalysed by lipoate---protein ligase: AIM22.

[Modules complete in this genome]
* Glycine cleavage system (M00621)
* Pyruvate oxidation, pyruvate => acetyl-CoA (M00307)
* Lipoic acid biosynthesis, eukaryotes, octanoyl-ACP => dihydrolipoyl-H (M00882)
